Pathway: Mycolic acid biosynthesis - Bacillus thuringiensis serovar konkukian 97-27
KEGG pathway btk00074
Organism: Bacillus thuringiensis serovar konkukian 97-27 (Prokaryotes > Bacteria > Bacilli > Bacillus)
The steps and any description are KEGG's general ones. This genome's genes are matched to them by orthology.
Class: Metabolism > Lipid metabolism

Reactions
  Malonyl-CoA + Acyl-carrier protein => Malonyl-[acyl-carrier protein]. Malonyl-CoA + Acyl-carrier protein <=> CoA + Malonyl-[acyl-carrier protein] (R01626, EC 2.3.1.39). Catalysed by [acyl-carrier-protein] S-malonyltransferase: fabD (BT9727_3593).
  Apo-[acyl-carrier protein] => Acyl-carrier protein. CoA + Apo-[acyl-carrier protein] <=> Adenosine 3',5'-bisphosphate + Acyl-carrier protein (R01625, EC 2.7.8.7). Catalysed by holo-[acyl-carrier protein] synthase: acpS (BT9727_0222).

Other genes on the map
  acpA (BT9727_3591): acyl carrier protein [K02078]
